A KEGG organism pathway
Organism: Lonchura striata (white-rumped munia) (Eukaryotes > Animals > Birds > Passeriformes)
Derived from the reference map by orthology, which does not show that the pathway is active here.

Reaction sequence 1
1) L-Glutamate => gamma-L-Glutamyl-L-cysteine. ATP + L-Glutamate + L-Cysteine <=> ADP + Orthophosphate + gamma-L-Glutamyl-L-cysteine (R00894, EC 6.3.2.2). Catalysed by glutamate---cysteine ligase catalytic subunit: GCLC (110482212); glutamate---cysteine ligase regulatory subunit: GCLM (110468248).
2) gamma-L-Glutamyl-L-cysteine => Glutathione. ATP + gamma-L-Glutamyl-L-cysteine + Glycine <=> ADP + Orthophosphate + Glutathione (R00497, EC 6.3.2.3). Catalysed by glutathione synthase: GSS (110479198).

Further reactions
  gamma-L-Glutamyl-L-cysteine => L-Cysteine + 5-Oxoproline. gamma-L-Glutamyl-L-cysteine <=> 5-Oxoproline + L-Cysteine (R02743, EC 4.3.2.9). Catalysed by gamma-glutamylcyclotransferase: GGCT (110468221).
  5-Oxoproline => L-Glutamate. ATP + 5-Oxoproline + 2 H2O <=> ADP + Orthophosphate + L-Glutamate (R00251, EC 3.5.2.9). Catalysed by 5-oxoprolinase (ATP-hydrolysing): OPLAH (110481824).
  NADPH + Glutathione disulfide => NADP+ + Glutathione. 2 Glutathione + NADP+ <=> Glutathione disulfide + NADPH + H+ (R00115, EC 1.8.1.7). Catalysed by glutathione reductase (NADPH): GSR (110471201).
  Glutathione => Glutathione disulfide. Hydrogen peroxide + 2 Glutathione <=> Glutathione disulfide + 2 H2O (R00274, EC 1.11.1.9). Catalysed by glutathione peroxidase: GPX7 (110470099), GPX1 (110472569), GPX8 (110472616), GPX3 (110482685), GPX2 (110485006).
  Glutathione => Cys-Gly + L-Glutamate. Glutathione + H2O <=> Cys-Gly + L-Glutamate (R00494, EC 3.4.19.13). Catalysed by gamma-glutamyltranspeptidase / glutathione hydrolase: GGT7 (110473790); gamma-glutamyltranspeptidase / glutathione hydrolase / leukotriene-C4 hydrolase: GGT1 (110481326), GGT5 (110481329).
  Cys-Gly => Glycine + L-Cysteine. Cys-Gly + H2O <=> L-Cysteine + Glycine (R00899, EC 3.4.11.1, 3.4.11.2). Catalysed by aminopeptidase N: ANPEP (110476645); cytosol aminopeptidase: LAP3 (110484048).
  Glutathione + L-Amino acid => (5-L-Glutamyl)-L-amino acid + Cys-Gly. Glutathione + L-Amino acid <=> Cys-Gly + (5-L-Glutamyl)-L-amino acid (R01262, EC 2.3.2.2). Catalysed by gamma-glutamyltranspeptidase / glutathione hydrolase: GGT7; gamma-glutamyltranspeptidase / glutathione hydrolase / leukotriene-C4 hydrolase: GGT1, GGT5.
  (5-L-Glutamyl)-L-amino acid <=> 5-Oxoproline + L-Amino acid (R03749, EC 4.3.2.9). Catalysed by gamma-glutamylcyclotransferase: GGCT.
  Glutathione => Glutathione disulfide. Insulin + 2 Glutathione <=> Reduced insulin + Glutathione disulfide (R02824, EC 1.8.4.2). Catalysed by protein-disulfide reductase (glutathione): TXNDC12 (110470067).
  Glutathione => Glutathione disulfide. Lipid hydroperoxide + 2 Glutathione <=> Lipid + Glutathione disulfide + 2 H2O (R03167, EC 1.11.1.12). Catalysed by phospholipid-hydroperoxide glutathione peroxidase: GPX4 (110479113).
  RX + Glutathione => R-S-Glutathione. RX + Glutathione <=> Halide + R-S-Glutathione (R03522, EC 2.5.1.18). Catalysed by glutathione S-transferase: 110469179, GSTM4 (110469194), MGST1 (110472962), 110473579, MGST3 (110478929), 110481288, 110481290, 110482139, 110482153, 110482162, 110482210; prostaglandin-H2 D-isomerase / glutathione transferase: HPGDS (110481595); glutathione S-transferase kappa 1: GSTK1 (110480866); glutathione transferase: LANCL1 (110471673).
  R-S-Glutathione => R-S-Cysteinylglycine + L-Glutamate. R-S-Glutathione + H2O <=> R-S-Cysteinylglycine + L-Glutamate (R03916, EC 2.3.2.2). Catalysed by gamma-glutamyltranspeptidase / glutathione hydrolase: GGT7; gamma-glutamyltranspeptidase / glutathione hydrolase / leukotriene-C4 hydrolase: GGT1, GGT5.
  R-S-Cysteinylglycine => S-Substituted L-cysteine + Glycine. R-S-Cysteinylglycine + H2O <=> S-Substituted L-cysteine + Glycine (R04951, EC 3.4.11.1, 3.4.11.2). Catalysed by aminopeptidase N: ANPEP; cytosol aminopeptidase: LAP3.
  S-Substituted L-cysteine + Acetyl-CoA => S-Substituted N-acetyl-L-cysteine. Acetyl-CoA + S-Substituted L-cysteine <=> CoA + S-Substituted N-acetyl-L-cysteine (R04950, EC 2.3.1.80). Catalysed by N-acetyltransferase 8: NAT8 (110469863).
  Glutathione => Glutathione disulfide. Protein dithiol + Glutathione disulfide <=> Protein disulfide + 2 Glutathione (R03915, EC 1.8.4.2). Catalysed by protein-disulfide reductase (glutathione): TXNDC12.
  Glutathione <=> Cys-Gly + 5-Oxoproline (R11861, EC 4.3.2.7). Catalysed by glutathione-specific gamma-glutamylcyclotransferase: CHAC1 (110472172), CHAC2 (110474331).
  Glutathione => Glutathione disulfide. 2 Glutathione + ROOH <=> Glutathione disulfide + H2O + ROH (R12578, EC 1.11.1.27). Catalysed by peroxiredoxin 6: PRDX6 (110479002).
  Spermidine => Spermine. S-Adenosylmethioninamine + Spermidine <=> 5'-Methylthioadenosine + Spermine (R02869, EC 2.5.1.22). Catalysed by spermine synthase: SMS (110483279).
  Tryparedoxin => Tryparedoxin disulfide. 2'-Deoxyribonucleoside diphosphate + Tryparedoxin disulfide + H2O <=> Ribonucleoside diphosphate + Tryparedoxin (R08363, EC 1.17.4.1). Catalysed by ribonucleoside-diphosphate reductase subunit M1: RRM1 (110474947); ribonucleoside-diphosphate reductase subunit M2: RRM2 (110467979), RRM2B (110470079).
  Trypanothione => Trypanothione disulfide. 2'-Deoxyribonucleoside diphosphate + Trypanothione disulfide + H2O <=> Ribonucleoside diphosphate + Trypanothione (R08364, EC 1.17.4.1). Catalysed by ribonucleoside-diphosphate reductase subunit M1: RRM1; ribonucleoside-diphosphate reductase subunit M2: RRM2, RRM2B.
  NADP+ => NADPH. Isocitrate + NADP+ <=> 2-Oxoglutarate + CO2 + NADPH + H+ (R00267, EC 1.1.1.42). Catalysed by isocitrate dehydrogenase: IDH1 (110471085), IDH2 (110476662).
  NADP+ => NADPH. 6-Phospho-D-gluconate + NADP+ <=> D-Ribulose 5-phosphate + CO2 + NADPH + H+ (R01528, EC 1.1.1.44). Catalysed by 6-phosphogluconate dehydrogenase: PGD (110470299).
  NADP+ => NADPH. beta-D-Glucose 6-phosphate + NADP+ <=> D-Glucono-1,5-lactone 6-phosphate + NADPH + H+ (R02736, EC 1.1.1.363, 1.1.1.49). Catalysed by glucose-6-phosphate 1-dehydrogenase: G6PD (110483050).
  L-Ornithine => Putrescine. L-Ornithine <=> Putrescine + CO2 (R00670, EC 4.1.1.17). Catalysed by ornithine decarboxylase: ODC1 (110467950).
  Putrescine => Spermidine. S-Adenosylmethioninamine + Putrescine <=> 5'-Methylthioadenosine + Spermidine (R01920, EC 2.5.1.16). Catalysed by spermidine synthase: SRM (110474447).
  Cadaverine => Aminopropylcadaverine. S-Adenosylmethioninamine + Cadaverine <=> 5'-Methylthioadenosine + Aminopropylcadaverine (R08359, EC 2.5.1.16). Catalysed by spermidine synthase: SRM.

This pathway is Glutathione metabolism - Lonchura striata (white-rumped munia).
KEGG pathway lsr00480
Class: Metabolism > Metabolism of other amino acids

Modules complete in this genome
  Glutathione biosynthesis, glutamate => glutathione (M00118)
